Organism: Longicatena caecimuris 3BBH23, genome GCF_018406465.1 (Erysipelotrichia); 1 of 2 orthologous groups of one pathway present.

- AdhE, Succinate-semialdehyde dehydrogenase (COG1012; EC 1.2.1.16): KJS44_RS09360 (WP_008687648.1, 456 aa)
  (1) succinate semialdehyde + NADP(+) + H2O = succinate + NADPH + 2 H(+). (2) succinate semialdehyde + NAD(+) + H2O = succinate + NADH + 2 H(+)
Not found in this genome: PutA (COG0506)

Pathway or system: Proline degradation.
